DNA damage response > homologous recombination repair (HR) > DNA resection MRE11-RAD50-NBS1 (MRN) complex > component RAD50
Oryza sativa ssp. indica, MapMan bin assignment (PLAZA 5.0)

Identifier: 14.3.3.2
Parent bin: DNA damage response > homologous recombination repair (HR) > DNA resection MRE11-RAD50-NBS1 (MRN) complex

Genes assigned to this bin (1):
- OsR498G0203863600.01
